UDP-α-D-glucose biosynthesis I

Organism: Phaseolus vulgaris
Source: CommonbeanCyc enzyme list, placed on PMN pathways by enzyme name (computationally predicted pathway/genome database)

Reaction steps:
1. D-glucopyranose 6-phosphate <=> α-D-glucopyranose 1-phosphate (EC 5.4.2.2; PHOSPHOGLUCMUT-RXN)
   enzyme: phosphoglucomutase, encoded by Phvul.007G064900, Phvul.002G318400, Phvul.002G096000, Phvul.007G094900
2. α-D-glucopyranose 1-phosphate + UTP + H+ <=> UDP-α-D-glucose + diphosphate (EC 2.7.7.64, 2.7.7.9; GLUC1PURIDYLTRANS-RXN)
   no enzyme is linked to this step in the database

Genes (4): Phvul.007G064900, Phvul.002G318400, Phvul.002G096000, Phvul.007G094900

Identifier: PWY-7343
Synonyms: UDP-D-glucose biosynthesis
Pathway class: UDP-sugar Biosynthesis
Part of: sucrose biosynthesis I (from photosynthesis)
Evidence in the reference record: experimental

Summary (from the reference record of this pathway):
D-glucose is an extremely abundant monosaccharide that is used as an energy source in most organisms, from bacteria to humans. In humans D-glucose is the key source of energy, through aerobic respiration, but other organisms can also metabolize glucose by anaerobic respiration and fermentation. D-Glucose is also used as a precursor for the synthesis of several important substances, such as cellulose and chitin. Many organisms store glucose as an energy and carbon reserve in the form of polymers such as starch and glycogen. In addition, D-glucose is often added onto certain proteins and lipids through glycosylation, which is often critical for their functioning. The form of D-glucose used in biosynthesis is the activated sugar-nucleotide form, and usually the UDP-derived form UDP-α-D-glucose. This common activated form of glucose participates in a variety of enzymatic reactions in the cell, including the synthesis of many polysaccharaides (such as glycogen, starch, laminarin and cellulose), disaccharides (such as sucrose and α,α-trehalose) and a very large number of β-glucosides. It is also the starting molecule for the synthesis of many modified sugars that participate in the synthesis of surface polysaccharides such as the O-antigens of Gram-negative bacteria and the S-layer of Gram-positive bacteria (see superpathway of UDP-glucose-derived O-antigen building blocks biosynthesis). UDP-α-D-glucose can be converted by the enzyme EC 5.1.3.2, UDP-glucose 4-epimerase into UDP-α-D-galactose, which is a precursor for many polysaccharides on its own. It has been suggested that UDP-D-glucose can also act as an extracellular signaling molecule [PMID 12695547].
